Pathway: Glycine, serine and threonine metabolism - Fusobacterium ulcerans
KEGG pathway ful00260
Organism: Fusobacterium ulcerans (Prokaryotes > Bacteria > Fusobacteriota > Fusobacterium)
The steps and any description are KEGG's general ones. This genome's genes are matched to them by orthology.
Class: Metabolism > Amino acid metabolism

Serine is derived from 3-phospho-D-glycerate, an intermediate of glycolysis, and glycine is derived from serine. Threonine is an essential amino acid, which animals cannot synthesize. In bacteria and plants, threonine is derived from aspartate.

## Threonine biosynthesis, aspartate => homoserine => threonine (module M00018, complete in this genome)
1) L-Aspartate => 4-Phospho-L-aspartate. ATP + L-Aspartate <=> ADP + 4-Phospho-L-aspartate (R00480, EC 2.7.2.4). Catalysed by aspartate kinase: C4N20_14075, C4N20_04155.
2) 4-Phospho-L-aspartate => L-Aspartate 4-semialdehyde. L-Aspartate 4-semialdehyde + Orthophosphate + NADP+ <=> 4-Phospho-L-aspartate + NADPH + H+ (R02291, EC 1.2.1.11). Catalysed by aspartate-semialdehyde dehydrogenase: C4N20_14070, C4N20_04150.
3) L-Aspartate 4-semialdehyde <=> L-Homoserine. L-Homoserine + NAD+ <=> L-Aspartate 4-semialdehyde + NADH + H+ (R01773, EC 1.1.1.3). Catalysed by homoserine dehydrogenase: C4N20_14080. Alternatively: L-Homoserine + NADP+ <=> L-Aspartate 4-semialdehyde + NADPH + H+ (R01775, EC 1.1.1.3). Catalysed by homoserine dehydrogenase: C4N20_14080.
4) L-Homoserine => O-Phospho-L-homoserine. ATP + L-Homoserine <=> ADP + O-Phospho-L-homoserine (R01771, EC 2.7.1.39). Catalysed by homoserine kinase: C4N20_14090; homoserine kinase type II: C4N20_15005.
5) O-Phospho-L-homoserine => L-Threonine. O-Phospho-L-homoserine + H2O <=> L-Threonine + Orthophosphate (R01466, EC 4.2.3.1). Catalysed by threonine synthase: C4N20_14085, C4N20_08245.

## Further reactions
  Glycine <=> L-Serine. 5,10-Methylenetetrahydrofolate + Glycine + H2O <=> Tetrahydrofolate + L-Serine (R00945, EC 2.1.2.1). Catalysed by glycine hydroxymethyltransferase: glyA (C4N20_10465).
  L-Serine => Pyruvate. L-Serine <=> Pyruvate + Ammonia (R00220, EC 4.3.1.17, 4.3.1.19). Catalysed by L-serine dehydratase: C4N20_06140, C4N20_05865; threonine dehydratase: C4N20_13110, C4N20_12130.
  3-Phospho-D-glycerate <=> 3-Phosphonooxypyruvate. 3-Phospho-D-glycerate + NAD+ <=> 3-Phosphonooxypyruvate + NADH + H+ (R01513, EC 1.1.1.95). Catalysed by D-3-phosphoglycerate dehydrogenase / 2-oxoglutarate reductase: C4N20_09665.
  L-Threonine <=> Glycine. L-Threonine <=> Glycine + Acetaldehyde (R00751, EC 4.1.2.48). Catalysed by threonine aldolase: C4N20_03180.
  Glycine <=> L-Allothreonine. L-Allothreonine <=> Glycine + Acetaldehyde (R06171, EC 4.1.2.48). Catalysed by threonine aldolase: C4N20_03180.
  L-Allothreonine => L-2-Amino-3-oxobutanoic acid. L-Allothreonine + NADP+ <=> L-2-Amino-3-oxobutanoic acid + NADPH + H+ (R10851, EC 1.1.1.381). Catalysed by 3-hydroxy acid dehydrogenase / malonic semialdehyde reductase: C4N20_14325.
  L-Threonine => 2-Oxobutanoate. L-Threonine <=> 2-Oxobutanoate + Ammonia (R00996, EC 4.3.1.19). Catalysed by threonine dehydratase: C4N20_13110, C4N20_12130.
  L-Serine <=> D-Serine (R00589, EC 5.1.1.10). Catalysed by amino-acid racemase: C4N20_07235.
  D-Serine <=> Pyruvate. D-Serine <=> Pyruvate + Ammonia (R00221, EC 4.3.1.18). Catalysed by D-serine dehydratase: dsdA (C4N20_12220).
  L-Serine => Phosphatidylserine. CDP-diacylglycerol + L-Serine <=> CMP + Phosphatidylserine (R01800, EC 2.7.8.8). Catalysed by CDP-diacylglycerol---serine O-phosphatidyltransferase: pssA (C4N20_02325).
  D-Glycerate <=> Hydroxypyruvate. D-Glycerate + NAD+ <=> Hydroxypyruvate + NADH + H+ (R01388, EC 1.1.1.29). Catalysed by glycerate dehydrogenase: C4N20_09855.
  D-Glycerate => 2-Phospho-D-glycerate. D-Glycerate + ATP <=> 2-Phospho-D-glycerate + ADP (R08572, EC 2.7.1.165). Catalysed by glycerate 2-kinase: C4N20_03520.
  2-Phospho-D-glycerate <=> 3-Phospho-D-glycerate (R01518, EC 5.4.2.12). Catalysed by 2,3-bisphosphoglycerate-independent phosphoglycerate mutase: C4N20_08675; 2,3-bisphosphoglycerate-independent phosphoglycerate mutase: C4N20_08325.

## Modules complete in this genome
  Threonine biosynthesis, aspartate => homoserine => threonine (M00018)
